Cysteine and methionine metabolism - Phenylobacterium montanum
KEGG pathway caul00270
Organism: Phenylobacterium montanum (Prokaryotes > Bacteria > Alphaproteobacteria > Phenylobacterium)
Derived from the reference map by orthology, which does not show that the pathway is active here.
Class: Metabolism > Amino acid metabolism

Cysteine and methionine are sulfur-containing amino acids. Cysteine is synthesized from serine through different pathways in different organism groups. In bacteria and plants, cysteine is converted from serine (via acetylserine) by transfer of hydrogen sulfide. In animals, methionine-derived homocysteine is used as sulfur source and its condensation product with serine (cystathionine) is converted to cysteine. Cysteine is metabolized to pyruvate in multiple routes. Methionine is an essential amino acid, which animals cannot synthesize. In bacteria and plants, methionine is synthesized from aspartate. S-Adenosylmethionine (SAM), synthesized from methionine and ATP, is a methyl group donor in many important transfer reactions including DNA methylation for regulation of gene expression. SAM may also be used to regenerate methionine in the methionine salvage pathway.

Methionine degradation (module M00035, complete in this genome):
(1) L-Methionine => S-Adenosyl-L-methionine. Orthophosphate + Diphosphate + S-Adenosyl-L-methionine <=> ATP + L-Methionine + H2O (R00177, EC 2.5.1.6). Catalysed by S-adenosylmethionine synthetase: metK (KCG34_15150).
(2) S-Adenosyl-L-methionine => S-Adenosyl-L-homocysteine. S-Adenosyl-L-methionine + DNA cytosine <=> S-Adenosyl-L-homocysteine + 5-Methylcytosine in DNA (R04858, EC 2.1.1.37). Catalysed by DNA (cytosine-5)-methyltransferase 1: dcm (KCG34_13190), KCG34_23390.
(3) S-Adenosyl-L-homocysteine => L-Homocysteine. S-Adenosyl-L-homocysteine + H2O <=> Adenosine + L-Homocysteine (R00192, EC 3.13.2.1). Catalysed by adenosylhomocysteinase: KCG34_15395.
(4) L-Serine + L-Homocysteine => L-Cystathionine. L-Serine + L-Homocysteine <=> L-Cystathionine + H2O (R01290, EC 4.2.1.22). Catalysed by cystathionine beta-synthase: KCG34_24915.

Cysteine biosynthesis, serine => cysteine (module M00021, complete in this genome):
(1) L-Serine <=> O-Acetyl-L-serine. L-Serine + Acetyl-CoA <=> O-Acetyl-L-serine + CoA (R00586, EC 2.3.1.30). Catalysed by serine O-acetyltransferase: cysE (KCG34_09645).
(2) O-Acetyl-L-serine + Hydrogen sulfide => L-Cysteine. O-Acetyl-L-serine + Hydrogen sulfide <=> L-Cysteine + Acetate (R00897, EC 2.5.1.47). Catalysed by cysteine synthase: KCG34_03390, cysK (KCG34_21625).

Methionine biosynthesis, aspartate => homoserine => methionine (module M00017, partly present):
(1) L-Aspartate => 4-Phospho-L-aspartate. ATP + L-Aspartate <=> ADP + 4-Phospho-L-aspartate (R00480, EC 2.7.2.4). Catalysed by aspartate kinase: KCG34_20560.
(2) 4-Phospho-L-aspartate => L-Aspartate 4-semialdehyde. L-Aspartate 4-semialdehyde + Orthophosphate + NADP+ <=> 4-Phospho-L-aspartate + NADPH + H+ (R02291, EC 1.2.1.11). Catalysed by aspartate-semialdehyde dehydrogenase: KCG34_15890.
(3) L-Aspartate 4-semialdehyde <=> L-Homoserine. L-Homoserine + NAD+ <=> L-Aspartate 4-semialdehyde + NADH + H+ (R01773, EC 1.1.1.3). Catalysed by homoserine dehydrogenase: KCG34_03460. Alternatively: L-Homoserine + NADP+ <=> L-Aspartate 4-semialdehyde + NADPH + H+ (R01775, EC 1.1.1.3). Catalysed by homoserine dehydrogenase: KCG34_03460.
(4) L-Homoserine <=> O-Succinyl-L-homoserine. Succinyl-CoA + L-Homoserine <=> CoA + O-Succinyl-L-homoserine (R01777, EC 2.3.1.46). Catalysed by homoserine O-acetyltransferase/O-succinyltransferase: KCG34_13245, KCG34_15545; homoserine O-succinyltransferase/O-acetyltransferase: KCG34_22955, KCG34_24830.
(5) O-Succinyl-L-homoserine => L-Cystathionine. Reaction R03260. No gene is listed for this step.
(6) From the product of step 3: L-Homoserine => O-Phospho-L-homoserine. Reaction R01771. No gene is listed for this step.
(7) O-Phospho-L-homoserine => L-Cystathionine. Reaction R13363. No gene is listed for this step.
(8) L-Cystathionine => L-Homocysteine. L-Cystathionine + H2O <=> L-Homocysteine + Ammonia + Pyruvate (R01286, EC 4.4.1.13). Catalysed by cysteine-S-conjugate beta-lyase: metC (KCG34_03400), KCG34_20575.
(9) L-Homocysteine => L-Methionine. 5-Methyltetrahydrofolate + L-Homocysteine <=> Tetrahydrofolate + L-Methionine (R00946, EC 2.1.1.13). Catalysed by 5-methyltetrahydrofolate--homocysteine methyltransferase: KCG34_13675, metH (KCG34_13680).

Further reactions:
  5'-Methylthioadenosine => S-Methyl-5-thio-D-ribose 1-phosphate. 5'-Methylthioadenosine + Orthophosphate <=> Adenine + S-Methyl-5-thio-D-ribose 1-phosphate (R01402, EC 2.4.2.28). Catalysed by 5'-methylthioadenosine phosphorylase: KCG34_20130; purine-nucleoside/S-methyl-5'-thioadenosine phosphorylase / adenosine deaminase: pgeF (KCG34_19725).
  S-Methyl-5-thio-D-ribose 1-phosphate <=> S-Methyl-5-thio-D-ribulose 1-phosphate (R04420, EC 5.3.1.23). Catalysed by methylthioribose-1-phosphate isomerase: mtnA (KCG34_08865).
  S-Methyl-5-thio-D-ribulose 1-phosphate => 2,3-Diketo-5-methylthiopentyl-1-phosphate. S-Methyl-5-thio-D-ribulose 1-phosphate <=> 2,3-Diketo-5-methylthiopentyl-1-phosphate + H2O (R07392, EC 4.2.1.109). Catalysed by methylthioribulose-1-phosphate dehydratase: KCG34_00240.
  2,3-Diketo-5-methylthiopentyl-1-phosphate => 1,2-Dihydroxy-5-(methylthio)pent-1-en-3-one. 2,3-Diketo-5-methylthiopentyl-1-phosphate + H2O <=> 1,2-Dihydroxy-5-(methylthio)pent-1-en-3-one + Orthophosphate (R07395, EC 3.1.3.77). Catalysed by enolase-phosphatase E1: mtnC (KCG34_00250).
  1,2-Dihydroxy-5-(methylthio)pent-1-en-3-one => 4-Methylthio-2-oxobutanoic acid. 1,2-Dihydroxy-5-(methylthio)pent-1-en-3-one + Oxygen <=> 4-Methylthio-2-oxobutanoic acid + Formate (R07364, EC 1.13.11.54). Catalysed by 1,2-dihydroxy-3-keto-5-methylthiopentene dioxygenase: KCG34_00245.
  L-Cystathionine <=> L-Cysteine. L-Cystathionine + H2O <=> L-Cysteine + Ammonia + 2-Oxobutanoate (R01001, EC 4.4.1.1). Catalysed by cystathionine gamma-lyase: KCG34_24920.
  L-Methionine => Methanethiol. L-Methionine + H2O <=> Methanethiol + Ammonia + 2-Oxobutanoate (R00654, EC 4.4.1.11). Catalysed by methionine-gamma-lyase: KCG34_09560, KCG34_23085.
  Methanethiol => L-Methionine. O-Acetyl-L-homoserine + Methanethiol <=> L-Methionine + Acetate (R00651, EC 2.5.1.49). Catalysed by O-acetylhomoserine (thiol)-lyase: KCG34_24835.
  1,2-Dihydroxy-5-(methylthio)pent-1-en-3-one => 3-(Methylthio)propanoate. 1,2-Dihydroxy-5-(methylthio)pent-1-en-3-one + Oxygen <=> 3-(Methylthio)propanoate + Formate + CO (R07363, EC 1.13.11.53). Catalysed by 1,2-dihydroxy-3-keto-5-methylthiopentene dioxygenase: KCG34_00245.
  L-Homoserine => O-Acetyl-L-homoserine. Acetyl-CoA + L-Homoserine <=> CoA + O-Acetyl-L-homoserine (R01776, EC 2.3.1.31). Catalysed by homoserine O-acetyltransferase/O-succinyltransferase: KCG34_13245, KCG34_15545; homoserine O-succinyltransferase/O-acetyltransferase: KCG34_22955, KCG34_24830.
  O-Acetyl-L-homoserine => L-Homocysteine. O-Acetyl-L-homoserine + Hydrogen sulfide <=> L-Homocysteine + Acetate (R01287, EC 2.5.1.49). Catalysed by O-acetylhomoserine (thiol)-lyase: KCG34_24835.
  O-Acetyl-L-homoserine => L-Homocysteine. O-Acetyl-L-homoserine + Thiosulfate + Thioredoxin + H+ <=> L-Homocysteine + Sulfite + Thioredoxin disulfide + Acetate (R02026). Catalysed by O-acetylhomoserine (thiol)-lyase: KCG34_24835.
  2-Oxobutanoate <=> (S)-2-Aminobutanoate. (S)-2-Aminobutanoate + 2-Oxoglutarate <=> 2-Oxobutanoate + L-Glutamate (R10991, EC 2.6.1.42). Catalysed by branched-chain amino acid aminotransferase: KCG34_00200, KCG34_24950.
  (S)-2-Aminobutanoate => gamma-L-Glutamyl-L-2-aminobutyrate. ATP + L-Glutamate + (S)-2-Aminobutanoate <=> ADP + Orthophosphate + gamma-L-Glutamyl-L-2-aminobutyrate (R10993, EC 6.3.2.2). Catalysed by glutamate---cysteine ligase: KCG34_20115.
  gamma-L-Glutamyl-L-2-aminobutyrate => Ophthalmate. ATP + gamma-L-Glutamyl-L-2-aminobutyrate + Glycine <=> ADP + Orthophosphate + Ophthalmate (R10994, EC 6.3.2.3). Catalysed by glutathione synthase: gshB (KCG34_14810).
  O-Succinyl-L-homoserine => L-Homocysteine. O-Succinyl-L-homoserine + Hydrogen sulfide <=> L-Homocysteine + Succinate (R01288, EC 2.5.1.-). Catalysed by O-succinylhomoserine sulfhydrylase: metZ (KCG34_20175).
  L-Cysteine <=> Pyruvate. L-Cysteine + H2O <=> Hydrogen sulfide + Pyruvate + Ammonia (R00782, EC 4.4.1.1, 4.4.1.13). Catalysed by cystathionine gamma-lyase: KCG34_24920; cysteine-S-conjugate beta-lyase: metC, KCG34_20575.
  3-Sulfino-L-alanine => 3-Sulfinylpyruvate. 3-Sulfino-L-alanine + 2-Oxoglutarate <=> 3-Sulfinylpyruvate + L-Glutamate (R02619, EC 2.6.1.1). Catalysed by aspartate aminotransferase: KCG34_09085.
  Mercaptopyruvate => Pyruvate. Mercaptopyruvate + Thioredoxin <=> Hydrogen sulfide + Pyruvate + Thioredoxin disulfide (R03105, EC 2.8.1.2). Catalysed by thiosulfate/3-mercaptopyruvate sulfurtransferase: sseA (KCG34_03395).
  L-Cysteine <=> Mercaptopyruvate. L-Cysteine + 2-Oxoglutarate <=> Mercaptopyruvate + Glutamate (R00896, EC 2.6.1.1). Catalysed by aspartate aminotransferase: KCG34_09085.
  L-Cysteate <=> 3-Sulfopyruvate. L-Cysteate + 2-Oxoglutarate <=> 3-Sulfopyruvate + L-Glutamate (R02433, EC 2.6.1.1). Catalysed by aspartate aminotransferase: KCG34_09085.
  L-Cysteine <=> D-Cysteine (R00903, EC 5.1.1.10). Catalysed by amino-acid racemase: KCG34_01255.
  L-Cystine => Thiocysteine. L-Cystine + H2O <=> Pyruvate + Ammonia + Thiocysteine (R02408, EC 4.4.1.1, 4.4.1.13). Catalysed by cystathionine gamma-lyase: KCG34_24920; cysteine-S-conjugate beta-lyase: metC, KCG34_20575.
  L-Serine => Dehydroalanine. L-Serine <=> Dehydroalanine + H2O (R00590, EC 4.3.1.17). Catalysed by L-serine dehydratase: KCG34_11510.
  O-Phospho-L-serine <=> 3-Phosphonooxypyruvate. O-Phospho-L-serine + 2-Oxoglutarate <=> 3-Phosphonooxypyruvate + L-Glutamate (R04173, EC 2.6.1.52). Catalysed by phosphoserine aminotransferase: KCG34_14075.
  3-Phosphonooxypyruvate <=> 3-Phospho-D-glycerate. 3-Phospho-D-glycerate + NAD+ <=> 3-Phosphonooxypyruvate + NADH + H+ (R01513, EC 1.1.1.95). Catalysed by D-3-phosphoglycerate dehydrogenase / 2-oxoglutarate reductase: KCG34_14080, KCG34_20965.
  O-Phospho-L-serine => L-Cysteine. O-Phospho-L-serine + Hydrogen sulfide <=> L-Cysteine + Orthophosphate (R07274, EC 2.5.1.47). Catalysed by cysteine synthase: KCG34_03390, cysK.
  L-Methionine S-oxide => L-Methionine. L-Methionine + Thioredoxin disulfide + H2O <=> L-Methionine S-oxide + Thioredoxin (R02025, EC 1.8.4.14). Catalysed by L-methionine (R)-S-oxide reductase: KCG34_22805.
  (2R)-3-Sulfolactate <=> 3-Sulfopyruvate. (2R)-3-Sulfolactate + NAD+ <=> 3-Sulfopyruvate + NADH + H+ (R07136, EC 1.1.1.37). Catalysed by malate dehydrogenase: mdh (KCG34_17170).

Compounds on the reference map, across all species:
S-Adenosyl-L-methionine; S-Adenosyl-L-homocysteine; Pyruvate; L-Alanine; L-Aspartate; Glutathione; Sulfate; L-Serine; L-Methionine; Sulfite; L-Cysteine; 2-Oxobutanoate; L-Homocysteine; 5'-Methylthioadenosine; 3-Phospho-D-glycerate; L-Homoserine; Hydrogen sulfide; Methanethiol; L-Aspartate 4-semialdehyde; L-Cystine; L-Cysteate; 3-Sulfino-L-alanine; D-Cysteine; Mercaptopyruvate; O-Acetyl-L-serine; O-Phospho-L-serine; O-Acetyl-L-homoserine; O-Phospho-L-homoserine; O-Succinyl-L-homoserine; S-Adenosylmethioninamine; 4-Methylthio-2-oxobutanoic acid; 1-Aminocyclopropane-1-carboxylate; L-Homocystine; Thiocysteine; Dehydroalanine; L-Cystathionine; (S)-2-Aminobutanoate; L-Methionine S-oxide; 4-Phospho-L-aspartate; 5-Methylthio-D-ribose; N-Formylmethionine; 3-Phosphonooxypyruvate; S-Inosyl-L-homocysteine; S-Ribosyl-L-homocysteine; S-Methyl-5-thio-D-ribose 1-phosphate; S-Methyl-5-thio-D-ribulose 1-phosphate; Nicotianamine; Aminoacyl-L-methionine; S-Glutathionyl-L-cysteine; 3-Sulfinylpyruvate; 3-Sulfopyruvate; 3-Mercaptolactate; S-Sulfo-L-cysteine; Ethylene; 3-(Methylthio)propanoate; Sulfur dioxide; 1-Deoxy-D-xylulose 5-phosphate; HSO3-; (S)-3-Sulfolactate; (2R)-3-Sulfolactate; 1,2-Dihydroxy-5-(methylthio)pent-1-en-3-one; 2,3-Diketo-5-methylthiopentyl-1-phosphate; 2-Hydroxy-3-keto-5-methylthiopentenyl-1-phosphate; N-Acyl-L-homoserine lactone; 5'-S-Methyl-5'-thioinosine; gamma-L-Glutamyl-L-2-aminobutyrate; Ophthalmate; S-Methyl-1-thio-D-xylulose 5-phosphate

Modules complete in this genome:
  Cysteine biosynthesis, serine => cysteine (M00021)
  Methionine degradation (M00035)
  Cysteine biosynthesis, homocysteine + serine => cysteine (M00338)

Related pathways:
  Glycolysis / Gluconeogenesis; Alanine, aspartate and glutamate metabolism; Glycine, serine and threonine metabolism; Valine, leucine and isoleucine biosynthesis; Taurine and hypotaurine metabolism; Glutathione metabolism; Pyruvate metabolism; Propanoate metabolism; Pantothenate and CoA biosynthesis; Terpenoid backbone biosynthesis; Sulfur metabolism
